Organism: Ramlibacter montanisoli. Proteins placed by automatic annotation (unreviewed entries).

Member: diacylglycerol O-acyltransferase (EC 2.3.1.20). Genes: HK415_14845 (A0A849KJF8)
  an acyl-CoA + a 1,2-diacyl-sn-glycerol = a triacyl-sn-glycerol + CoA [RHEA:10868]

Pathway: triacylglycerol biosynthesis (glycerolipid metabolism) in Ramlibacter montanisoli.
